A KEGG organism pathway
Organism: Clostridium pasteurianum DSM 525 = ATCC 6013 (Prokaryotes > Bacteria > Clostridia > Clostridium)
Derived from the reference map by orthology, which does not show that the pathway is active here.

## Genes
- fliE (CLPA_c18140): flagellar hook-basal body complex protein FliE [K02408]
- fliF (CLPA_c18150): flagellar M-ring protein [K02409]
- fliG (CLPA_c18160): flagellar motor switch protein FliG [K02410]
- fliH (CLPA_c18170): flagellar assembly protein FliH [K02411]
- fliI (CLPA_c18180): flagellum-specific ATP synthase [K02412; EC 7.4.2.8]
- fliJ (CLPA_c18190): flagellar export protein FliJ [K02413]
- CLPA_c18200: flagellar hook-length control protein [K02414]
- fliL (CLPA_c18250): flagellar basal body-associated protein FliL [K02415]
- fliM (CLPA_c17650): flagellar motor switch protein FliM [K02416]
- fliY (CLPA_c17660): flagellar motor switch phosphatase FliY [K02417]
- fliZ (CLPA_c18260): flagellar biosynthesis protein FliZ [K02418]
- fliP (CLPA_c18270): flagellar biosynthetic protein FliP [K02419]
- fliQ (CLPA_c18280): flagellar biosynthetic protein FliQ [K02420]
- flhA (CLPA_c18300): flagellar biosynthesis protein FlhA [K02400]
- flhB (CLPA_c18290): flagellar biosynthetic protein FlhB [K13820]
- flgB (CLPA_c18120): flagellar basal body rod protein FlgB [K02387]
- flgC (CLPA_c18130): flagellar basal-body rod protein FlgC [K02388]
- flgD (CLPA_c18210): flagellar hook capping protein FlgD [K02389]
- flgG1 (CLPA_c18230): flagellar basal-body rod protein FlgG [K02390]
- flgG2 (CLPA_c18370): flagellar basal-body rod protein FlgG [K02391]
- flgG3 (CLPA_c18380): flagellar basal-body rod protein FlgG [K02392]
- flgK (CLPA_c17690): flagellar hook-associated protein 1 [K02396]
- flgL (CLPA_c17700): flagellar hook-associated protein 3 [K02397]
- fla (CLPA_c17800): flagellin [K02406]
- hag (CLPA_c18110): flagellin [K02406]
- fliD (CLPA_c17760): flagellar hook-associated protein 2 [K02407]
- fliS (CLPA_c17750): flagellar protein FliS [K02422]
- CLPA_c17770: hypothetical protein [K02423]
- motA (CLPA_c01240): motility protein A [K02556]
- motB (CLPA_c01250): motility protein B [K02557]
- CLPA_c17670: anti-sigma-28 factor, FlgM family [K02398]
- sigA (CLPA_c22890): RNA polymerase sigma factor SigA [K03086]
- rpoN (CLPA_c28220): putative RNA polymerase sigma-54 factor [K03092]
- whiG (CLPA_c18340): RNA polymerase sigma factor WhiG [K02405]

The pathway described above: Flagellar assembly - Clostridium pasteurianum DSM 525 = ATCC 6013
KEGG pathway cpat02040
Class: Cellular Processes > Cell motility
